Cofactor and Prosthetic Group Biosynthesis in Desulfotomaculum intricatum NBRC 109411
Subsystem of EMBL GEMs Desulfotomaculum intricatum NBRC 109411, a genome-scale metabolic model of Desulfotomaculum intricatum NBRC 109411. It holds 112 reactions and 82 genes.
The model file names no subsystems; reactions are grouped by the subsystem or pathway that their identifiers have in BiGG, VMH, KEGG or MetaCyc, so a group may be only a fragment of its pathway.

1. 4-aminobenzoate synthase, EC 4.1.3.38
   4-amino-4-deoxychorismate → 4-Aminobenzoate + H+ + Pyruvate  (cytosol)
   Genes: WP_066634042.1 or WP_066637750.1

2. Dihydropteroate synthase, EC 2.5.1.15
   4-Aminobenzoate + 6-hydroxymethyl-dihydropterin pyrophosphate → Dihydropteroate + Diphosphate  (cytosol)
   Genes: WP_066634345.1

3. Dihydrofolate synthase, EC 6.3.2.17
   ATP + Dihydropteroate + L-Glutamate → ADP + 7,8-Dihydrofolate + H+ + Phosphate  (cytosol)
   Genes: WP_066632614.1

4. Dihydrofolate reductase, EC 1.5.1.3
   7,8-Dihydrofolate + H+ + NADPH ⇌ NADP+ + 5,6,7,8-Tetrahydrofolate  (cytosol)

5. 1-deoxy-D-xylulose 5-phosphate synthase, EC 2.2.1.7
   Glyceraldehyde 3-phosphate + H+ + Pyruvate → CO2 + 1-deoxy-D-xylulose 5-phosphate  (cytosol)
   Genes: WP_066637550.1

6. 1-deoxy-D-xylulose reductoisomerase, EC 1.1.1.267
   1-deoxy-D-xylulose 5-phosphate + H+ + NADPH → 2-C-methyl-D-erythritol 4-phosphate + NADP+  (cytosol)
   Genes: WP_066635272.1

7. 2-C-methyl-D-erythritol 4-phosphate cytidylyltransferase, EC 2.7.7.60
   2-C-methyl-D-erythritol 4-phosphate + CTP + H+ → 4-(cytidine 5'-diphospho)-2-C-methyl-D-erythritol + Diphosphate  (cytosol)
   Genes: WP_066640569.1

8. 4-(cytidine 5'-diphospho)-2-C-methyl-D-erythritol kinase, EC 2.7.1.148
   4-(cytidine 5'-diphospho)-2-C-methyl-D-erythritol + ATP → 2-phospho-4-(cytidine 5'-diphospho)-2-C-methyl-D-erythritol + ADP + H+  (cytosol)
   Genes: WP_066634289.1

9. 2-C-methyl-D-erythritol 2,4-cyclodiphosphate synthase, EC 4.6.1.12
   2-phospho-4-(cytidine 5'-diphospho)-2-C-methyl-D-erythritol → 2-C-methyl-D-erythritol 2,4-cyclodiphosphate + CMP  (cytosol)
   Genes: WP_066640543.1

10. 2C-methyl-D-erythritol 2,4 cyclodiphosphate dehydratase
   2-C-methyl-D-erythritol 2,4-cyclodiphosphate + NADH → 1-hydroxy-2-methyl-2-(E)-butenyl 4-diphosphate + H2O + NAD+  (cytosol)
   Genes: WP_066635278.1

11. 1-hydroxy-2-methyl-2-(E)-butenyl 4-diphosphate reductase (dmpp), EC 1.17.1.2
   H+ + 1-hydroxy-2-methyl-2-(E)-butenyl 4-diphosphate + NADH → Dimethylallyl diphosphate + H2O + NAD+  (cytosol)
   Genes: WP_066640036.1

12. Dimethylallyltranstransferase, EC 2.5.1.1
   Dimethylallyl diphosphate + Isopentenyl diphosphate → Geranyl diphosphate + Diphosphate  (cytosol)
   Genes: WP_066636229.1 or WP_066637557.1

13. Geranyltranstransferase, EC 2.5.1.10
   Geranyl diphosphate + Isopentenyl diphosphate → Farnesyl diphosphate + Diphosphate  (cytosol)
   Genes: WP_066634683.1 or WP_066636229.1 or WP_066637557.1

14. Octaprenyl pyrophosphate synthase, EC 2.5.1.90
   Farnesyl diphosphate + 5 Isopentenyl diphosphate → All-trans-Octaprenyl diphosphate + 5 Diphosphate  (cytosol)
   Genes: WP_066636229.1

15. 1,4-dihydroxy-2-naphthoate octaprenyltransferase, EC 2.5.1.74
   1,4-Dihydroxy-2-naphthoate + H+ + All-trans-Octaprenyl diphosphate → 2-Demethylmenaquinol 8 + CO2 + Diphosphate  (cytosol)

16. S-adenosylmethione:2-demthylmenaquinole methyltransferase (menaquinone 8), EC 2.1.1.163
   2-Demethylmenaquinol 8 + S-Adenosyl-L-methionine → S-Adenosyl-L-homocysteine + H+ + Menaquinol 8  (cytosol)
   Genes: WP_082788966.1

17. Undecaprenyl diphosphate synthase, EC 2.5.1, 2.5.1.31, 2.5.1.
   Farnesyl diphosphate + 8 Isopentenyl diphosphate → 8 Diphosphate + Undecaprenyl diphosphate  (cytosol)
   Genes: WP_066634683.1 or WP_066635263.1

18. Isopentenyl-diphosphate D-isomerase, EC 5.3.3.2
   Isopentenyl diphosphate ⇌ Dimethylallyl diphosphate  (cytosol)
   Genes: WP_066634553.1

19. 1-hydroxy-2-methyl-2-(E)-butenyl 4-diphosphate reductase (ipdp), EC 1.17.1.2
   H+ + 1-hydroxy-2-methyl-2-(E)-butenyl 4-diphosphate + NADH → H2O + Isopentenyl diphosphate + NAD+  (cytosol)
   Genes: WP_066640036.1

20. Pyridoxine 5'-phosphate synthase
   1-deoxy-D-xylulose 5-phosphate + NAD+ + O-Phospho-4-hydroxy-L-threonine → CO2 + H+ + 2 H2O + NADH + Pyridoxine 5'-phosphate + Phosphate  (cytosol)

21. Pyridoxine 5'-phosphate oxidase, EC 1.4.3.5
   O2 + Pyridoxine 5'-phosphate → Hydrogen peroxide + Pyridoxal 5'-phosphate  (cytosol)
   Genes: WP_066638240.1

22. D-alanine transaminase
   D-Alanine + Pyridoxal 5'-phosphate → Pyridoxamine 5'-phosphate + Pyruvate  (cytosol)

23. Pyridoxamine 5'-phosphate oxidase, EC 1.4.3.5
   H2O + O2 + Pyridoxamine 5'-phosphate → Hydrogen peroxide + Ammonium + Pyridoxal 5'-phosphate  (cytosol)
   Genes: WP_066638240.1

24. Pyridoxal 5-phosphate phosphatase, EC 3.1.3.74
   H2O + Pyridoxal 5'-phosphate → Phosphate + Pyridoxal  (cytosol)
   Genes: WP_066633414.1

25. Pyridoxal kinase, EC 2.7.1.35
   ATP + Pyridoxal → ADP + H+ + Pyridoxal 5'-phosphate  (cytosol)

26. Pyridoxine 5-phosphate phosphatase, EC 3.1.3.74
   H2O + Pyridoxine 5'-phosphate → Phosphate + Pyridoxine  (cytosol)
   Genes: WP_066633414.1

27. Thiazole phosphate synthesis
   ATP + L-Cysteine + 1-deoxy-D-xylulose 5-phosphate + L-Tyrosine → 4-Methyl-5-(2-phosphoethyl)-thiazole + L-Alanine + AMP + CO2 + H+ + H2O + Diphosphate + 4-Hydroxy-benzyl alcohol  (cytosol)
   Genes: WP_066636989.1

28. Thiamine-phosphate diphosphorylase, EC 2.5.1.3
   2-Methyl-4-amino-5-hydroxymethylpyrimidine diphosphate + 4-Methyl-5-(2-phosphoethyl)-thiazole + H+ → Diphosphate + Thiamin monophosphate  (cytosol)
   Genes: WP_066639821.1

29. Thiamine-phosphate kinase, EC 2.7.4.16
   ATP + Thiamin monophosphate → ADP + Thiamine diphosphate  (cytosol)

30. 4-amino-2-methyl-5-phosphomethylpyrimidine synthetase
   5-amino-1-(5-phospho-D-ribosyl)imidazole + H2O + NAD+ → 4-Amino-2-methyl-5-phosphomethylpyrimidine + 2 Formate + 3 H+ + NADH  (cytosol)
   Genes: WP_066638310.1

31. Phosphomethylpyrimidine kinase, EC 2.7.4.7
   4-Amino-2-methyl-5-phosphomethylpyrimidine + ATP → 2-Methyl-4-amino-5-hydroxymethylpyrimidine diphosphate + ADP  (cytosol)
   Genes: WP_066639776.1

32. 2-Methyl-4-amino-5-hydroxymethylpyrimidine diphosphatase
   2-Methyl-4-amino-5-hydroxymethylpyrimidine diphosphate + H2O → 4-Amino-2-methyl-5-phosphomethylpyrimidine + H+ + Phosphate  (cytosol)
   Genes: WP_066633414.1

33. Aspartate 1-decarboxylase, EC 4.1.1.15
   L-Aspartate + H+ → Beta-Alanine + CO2  (cytosol)
   Genes: WP_066634360.1

34. Pantothenate synthase, EC 6.3.2.1
   Beta-Alanine + ATP + (R)-Pantoate → AMP + H+ + (R)-Pantothenate + Diphosphate  (cytosol)
   Genes: WP_066634358.1

35. Pantothenate kinase, EC 2.7.1.33
   ATP + (R)-Pantothenate → D-4'-Phosphopantothenate + ADP + H+  (cytosol)
   Genes: WP_066634366.1

36. Phosphopantothenate-cysteine ligase, EC 6.3.2.5
   D-4'-Phosphopantothenate + CTP + L-Cysteine → N-((R)-4-Phosphopantothenoyl)-L-cysteine + CMP + H+ + Diphosphate  (cytosol)
   Genes: WP_066638765.1

37. Phosphopantothenoylcysteine decarboxylase, EC 4.1.1.36
   N-((R)-4-Phosphopantothenoyl)-L-cysteine + H+ → CO2 + Pantetheine 4'-phosphate  (cytosol)
   Genes: WP_066638765.1

38. Pantetheine-phosphate adenylyltransferase, EC 2.7.7.3
   ATP + H+ + Pantetheine 4'-phosphate → Dephospho-CoA + Diphosphate  (cytosol)
   Genes: WP_066639323.1

39. Dephospho-CoA kinase, EC 2.7.1.24
   ATP + Dephospho-CoA → ADP + CoA + H+  (cytosol)
   Genes: WP_066639625.1 or WP_066640378.1

40. L-aspartate oxidase
   L-Aspartate + Ubiquinone-8 → H+ + Iminoaspartate + Ubiquinol-8  (cytosol)
   Genes: WP_066637710.1

41. Quinolinate synthase, EC 2.5.1.72
   Dihydroxyacetone phosphate + Iminoaspartate → 2 H2O + Phosphate + Quinolinate  (cytosol)
   Genes: WP_066637724.1

42. Nicotinate-nucleotide diphosphorylase (carboxylating), EC 2.4.2.19
   2 H+ + 5-Phospho-alpha-D-ribose 1-diphosphate + Quinolinate → CO2 + Nicotinate D-ribonucleotide + Diphosphate  (cytosol)
   Genes: WP_066633838.1 or WP_066637721.1

43. L-aspartate oxidase
   L-Aspartate + Menaquinone 8 → H+ + Iminoaspartate + Menaquinol 8  (cytosol)
   Genes: WP_066637710.1

44. L-aspartate oxidase, EC 1.5.99
   L-Aspartate + Fumarate → H+ + Iminoaspartate + Succinate  (cytosol)
   Genes: WP_066637710.1

45. L-aspartate oxidase, EC 1.4.3.16
   L-Aspartate + O2 → H+ + Hydrogen peroxide + Iminoaspartate  (cytosol)
   Genes: WP_066637710.1

46. Biotin synthase, EC 2.8.1.6
   Dethiobiotin + 2 Sulfur ⇌ Biotin + Hydrogen sulfide  (cytosol)
   Genes: WP_066636987.1

47. Biotin synthase, EC 2.8.1.6
   S-Adenosyl-L-methionine + Dethiobiotin + Sulfur → Biotin + 5'-Deoxyadenosine + H+ + L-Methionine  (cytosol)
   Genes: WP_066637394.1

48. 5'-deoxyadenosine nuclosidase
   5'-Deoxyadenosine + H2O → 5'-deoxyribose + Adenine  (cytosol)

49. Cyclic pyranopterin monophosphate synthase, EC 4.1.99.18
   GTP + H2O → Cyclic pyranopterin monophosphate + Diphosphate  (cytosol)
   Genes: WP_066636661.1 and WP_066636663.1

50. Molybdopterin synthase
   Cyclic pyranopterin monophosphate + Cu2+ + 2 MoaD Protein with thiocarboxylate → 5 H+ + 2 MoaD Protein with carboxylate + Molybdopterin  (cytosol)
   Genes: WP_066636650.1 and WP_066636666.1

51. Molybdopterin synthase sulfurylase
   ATP + H+ + MoaD Protein with carboxylate → MoaD Protein with bound AMP + Diphosphate  (cytosol)
   Genes: WP_066637793.1

52. MoaD sulfuration (nadh, assumed)
   IscS with bound sulfur + MoaD Protein with bound AMP + NADH → AMP + IscS sulfur acceptor protein + MoaD Protein with thiocarboxylate + NAD+  (cytosol)
   Genes: WP_066636650.1 and WP_066637779.1

53. ISC Cysteine desulfuration
   L-Cysteine + IscS sulfur acceptor protein → L-Alanine + IscS with bound sulfur  (cytosol)
   Genes: WP_066637779.1

54. ISC [2Fe-2S] regeneration
   [2Fe-1S] desulfurated iron-sulfur cluster + IscS with bound sulfur + IscU scaffold protein → 4 H+ + IscS sulfur acceptor protein + IscU with bound [2Fe-2S] cluster  (cytosol)
   Genes: WP_066637776.1 and WP_066637779.1

55. ISC [2Fe-2S] Synthesis II
   FADH2 + 2 Fe2+ + 2 IscS with bound sulfur + IscU with bound [2Fe-2S] cluster → FAD + 6 H+ + 2 IscS sulfur acceptor protein + IscU with two bound [2Fe-2S] clusters  (cytosol)
   Genes: WP_066637776.1 and WP_066637779.1

56. ISC [4Fe-4S] Reduction
   FADH2 + 2 H+ + IscU with two bound [2Fe-2S] clusters → FAD + IscU with bound [4Fe-4S] cluster  (cytosol)
   Genes: WP_066637776.1 or (WP_066637776.1 and WP_066637779.1)

57. ISC [4Fe-4S] Transfer
   4 H+ + IscU with bound [4Fe-4S] cluster → [4Fe-4S] iron-sulfur cluster + IscU scaffold protein  (cytosol)
   Genes: WP_066637776.1 and WP_066637779.1

58. Lipoate synthase
   [4Fe-4S] iron-sulfur cluster + 2 S-Adenosyl-L-methionine + H+ + NAD+ + Octanoate (protein bound) → [2Fe-2S] iron-sulfur cluster + 2 5'-Deoxyadenosine + 2 Fe2+ + Lipoate (protein bound) + 2 L-Methionine + NADH  (cytosol)
   Genes: WP_066636855.1

59. Biotin synthase
   [2Fe-2S] iron-sulfur cluster + S-Adenosyl-L-methionine + Dethiobiotin → [2Fe-1S] desulfurated iron-sulfur cluster + Biotin + 5'-Deoxyadenosine + H+ + L-Methionine  (cytosol)
   Genes: WP_066637394.1

60. Ferrochelatase, EC 4.99.1.1
   Fe2+ + Protoporphyrin → 2 H+ + Protoheme  (cytosol)

61. Sirohydrochlorin ferrochelatase, EC 4.99.1.4
   Fe2+ + Sirohydrochlorin → 3 H+ + Siroheme  (cytosol)
   Genes: WP_066635968.1

62. ISC [2Fe-2S] Transfer
   4 H+ + IscU with bound [2Fe-2S] cluster → [2Fe-2S] iron-sulfur cluster + IscU scaffold protein  (cytosol)
   Genes: WP_066637776.1 and WP_066637779.1

63. Molybdopterin adenylyltransferase, EC 2.7.7.75
   ATP + H+ + Molybdopterin → Adenylated molybdopterin + Diphosphate  (cytosol)
   Genes: WP_066636669.1

64. Bis-molybdenum cofactor synthase
   Molybdenum cofactor + Adenylated molybdopterin → AMP + Bis-molybdenum cofactor + Cu2+  (cytosol)
   Genes: WP_066632699.1

65. Bis-molybdopterin guanine dinucleotide synthase (single GDP)
   Bis-molybdenum cofactor + GTP + H+ → Bis-molybdopterin mono-guanine dinucleotide + Diphosphate  (cytosol)
   Genes: WP_066637665.1

66. Bis-molybdopterin guanine dinucleotide synthase
   Bis-molybdopterin mono-guanine dinucleotide + GTP + H+ → Bis-molybdopterin guanine dinucleotide + Diphosphate  (cytosol)
   Genes: WP_066637665.1

67. Molybdenum cofactor synthase
   2 H+ + Molybdate + Adenylated molybdopterin → AMP + Cu2+ + H2O + Molybdenum cofactor  (cytosol)
   Genes: WP_066632699.1

68. 3,4-Dihydroxy-2-butanone-4-phosphate synthase, EC 4.1.99.12
   D-Ribulose 5-phosphate → 3,4-dihydroxy-2-butanone 4-phosphate + Formate + H+  (cytosol)
   Genes: WP_066639291.1

69. Riboflavin synthase, EC 2.5.1.78
   4-(1-D-Ribitylamino)-5-aminouracil + 3,4-dihydroxy-2-butanone 4-phosphate → 6,7-Dimethyl-8-(1-D-ribityl)lumazine + 2 H2O + Phosphate  (cytosol)
   Genes: WP_066639288.1 or WP_066639293.1 or (WP_066639288.1 and WP_066639293.1)

70. Riboflavin synthase, EC 2.5.1.9
   2 6,7-Dimethyl-8-(1-D-ribityl)lumazine → 4-(1-D-Ribitylamino)-5-aminouracil + Riboflavin  (cytosol)
   Genes: WP_066639288.1 or (WP_066639288.1 and WP_066639293.1)

71. Riboflavin kinase, EC 2.7.1.26
   ATP + Riboflavin → ADP + FMN + H+  (cytosol)
   Genes: WP_066635295.1

72. FMN adenylyltransferase, EC 2.7.7.2
   ATP + FMN + H+ → FAD + Diphosphate  (cytosol)
   Genes: WP_066635295.1

73. FMN reductase, EC 1.5.1.42
   FMN + H+ + NADH → Reduced FMN + NAD+  (cytosol)
   Genes: WP_082788881.1

74. Erythrose 4-phosphate dehydrogenase, EC 1.2.1.72
   D-Erythrose 4-phosphate + H2O + NAD+ ⇌ 4-Phospho-D-erythronate + 2 H+ + NADH  (cytosol)
   Genes: WP_066635870.1

75. Erythronate 4-phosphate (4per) dehydrogenase, EC 1.1.1.290
   4-Phospho-D-erythronate + NAD+ ⇌ H+ + NADH + 2-Oxo-3-hydroxy-4-phosphobutanoate  (cytosol)

76. O-Phospho-4-hydroxy-L-threonine:2-oxoglutarate aminotransferase, EC 2.6.1.52
   L-Glutamate + 2-Oxo-3-hydroxy-4-phosphobutanoate ⇌ 2-Oxoglutarate + O-Phospho-4-hydroxy-L-threonine  (cytosol)
   Genes: WP_066634193.1

77. 4-Hydroxy-L-threonine synthase, EC 4.2.3.1
   H2O + O-Phospho-4-hydroxy-L-threonine → 4-Hydroxy-L-threonine + Phosphate  (cytosol)
   Genes: WP_066632870.1

78. 4-Hydroxy-L-threonine kinase, EC 2.7.1
   4-Hydroxy-L-threonine + ATP → ADP + H+ + O-Phospho-4-hydroxy-L-threonine  (cytosol)

79. GDP diphosphokinase, EC 2.7.6.5
   ATP + GDP → AMP + H+ + Guanosine 3',5'-bis(diphosphate)  (cytosol)
   Genes: WP_066637836.1

80. Guanosine-3',5'-bis(diphosphate) 3'-diphosphatase, EC 3.1.7.2
   H2O + Guanosine 3',5'-bis(diphosphate) → GDP + Diphosphate  (cytosol)

81. GTP cyclohydrolase I, EC 3.5.4.16
   GTP + H2O → 2-Amino-4-hydroxy-6-(erythro-1,2,3-trihydroxypropyl)dihydropteridine triphosphate + Formate + H+  (cytosol)
   Genes: WP_066635679.1

82. Dihydroneopterin triphosphate pyrophosphatase, EC 3.6.1.67
   2-Amino-4-hydroxy-6-(erythro-1,2,3-trihydroxypropyl)dihydropteridine triphosphate + H2O → Dihydroneopterin monophosphate + H+ + Diphosphate  (cytosol)
   Genes: WP_066638558.1 or WP_082788903.1 or WP_082788936.1

83. Dihydroneopterin monophosphate dephosphorylase, EC 3.6.1.-
   Dihydroneopterin monophosphate + H2O → Dihydroneopterin + Phosphate  (cytosol)
   Genes: WP_082788903.1 or WP_082788936.1

84. Dihydroneopterin aldolase reversible, EC 4.1.2.25
   Dihydroneopterin ⇌ 6-hydroxymethyl dihydropterin + Glycolaldehyde  (cytosol)
   Genes: WP_066634071.1 or WP_066634347.1

85. 6-hydroxymethyl-dihydropterin pyrophosphokinase, EC 2.7.6.3
   6-hydroxymethyl dihydropterin + ATP → 6-hydroxymethyl-dihydropterin pyrophosphate + AMP + H+  (cytosol)
   Genes: WP_066634349.1

86. GTP cyclohydrolase II (25drapp), EC 3.5.4.25
   GTP + 3 H2O → 2,5-Diamino-6-(ribosylamino)-4-(3H)-pyrimidinone 5'-phosphate + Formate + 2 H+ + Diphosphate  (cytosol)
   Genes: WP_066639291.1

87. Diaminohydroxyphosphoribosylaminopryrimidine deaminase (25drapp), EC 3.5.4.26
   2,5-Diamino-6-(ribosylamino)-4-(3H)-pyrimidinone 5'-phosphate + H+ + H2O → 5-Amino-6-(5'-phosphoribosylamino)uracil + Ammonium  (cytosol)
   Genes: WP_066639285.1

88. 5-amino-6-(5-phosphoribosylamino)uracil reductase, EC 1.1.1.193
   5-Amino-6-(5'-phosphoribosylamino)uracil + H+ + NADPH → 5-Amino-6-(5'-phosphoribitylamino)uracil + NADP+  (cytosol)
   Genes: WP_066639285.1

89. Pyrimidine phosphatase, EC 3.1.3.-
   5-Amino-6-(5'-phosphoribitylamino)uracil + H2O → 4-(1-D-Ribitylamino)-5-aminouracil + Phosphate  (cytosol)

90. GTP diphosphokinase, EC 2.7.6.5
   ATP + GTP → AMP + Guanosine 3'-diphosphate 5'-triphosphate + H+  (cytosol)
   Genes: WP_066637836.1

91. Guanosine 3'-diphosphate 5'-triphosphate 3'-diphosphatase, EC 3.1.7.2
   Guanosine 3'-diphosphate 5'-triphosphate + H2O → GTP + Diphosphate  (cytosol)

92. Hydroxyethylthiazole kinase, EC 2.7.1.50
   4-Methyl-5-(2-hydroxyethyl)-thiazole + ATP → 4-Methyl-5-(2-phosphoethyl)-thiazole + ADP + H+  (cytosol)
   Genes: WP_066639773.1

93. Hydroxymethylpyrimidine kinase (ATP), EC 2.7.1.49
   4-Amino-5-hydroxymethyl-2-methylpyrimidine + ATP → 4-Amino-2-methyl-5-phosphomethylpyrimidine + ADP + H+  (cytosol)
   Genes: WP_066639776.1

94. Lipoyl(octanoyl) transferase
   H+ + Octanoyl-ACP (n-C8:0ACP) → Acyl carrier protein + Octanoate (protein bound)  (cytosol)
   Genes: WP_066636852.1

95. 3-methyl-2-oxobutanoate hydroxymethyltransferase, EC 2.1.2.11
   3-Methyl-2-oxobutanoate + H2O + 5,10-Methylenetetrahydrofolate → 2-Dehydropantoate + 5,6,7,8-Tetrahydrofolate  (cytosol)
   Genes: WP_066634355.1

96. 2-dehydropantoate 2-reductase, EC 1.1.1.169
   2-Dehydropantoate + H+ + NADPH → NADP+ + (R)-Pantoate  (cytosol)
   Genes: WP_066637972.1

97. NAD diphosphatase, EC 3.6.1.9
   H2O + NAD+ → AMP + 2 H+ + NMN  (cytosol)
   Genes: WP_066637119.1

98. NAD kinase, EC 2.7.1.23
   ATP + NAD+ → ADP + H+ + NADP+  (cytosol)
   Genes: WP_066637544.1

99. NAD nucleosidase, EC 3.5.1.-
   H2O + NAD+ → ADPribose + H+ + Nicotinamide  (cytosol)

100. Nicotinamidase, EC 3.5.1.19
   H2O + Nicotinamide → Nicotinate + Ammonium  (cytosol)
   Genes: WP_066639535.1

101. NAD synthase (nh3), EC 6.3.1.5
   ATP + Deamino-NAD+ + Ammonium → AMP + H+ + NAD+ + Diphosphate  (cytosol)
   Genes: WP_066635146.1 or WP_066639789.1

102. Coproporphyrinogen oxidase (O2 required), EC 1.3.3.3
   Coproporphyrinogen III + 2 H+ + O2 → 2 CO2 + 2 H2O + Protoporphyrinogen IX  (cytosol)
   Genes: WP_066632701.1

103. Protoporphyrinogen oxidase (aerobic), EC 1.3.3.4
   1.5 O2 + Protoporphyrinogen IX → 3 H2O + Protoporphyrin  (cytosol)
   Genes: WP_066634054.1

104. Glutamate-1-semialdehyde aminotransferase, EC 5.4.3.8
   L-Glutamate 1-semialdehyde ⇌ 5-Amino-4-oxopentanoate  (cytosol)
   Genes: WP_066635949.1

105. Porphobilinogen synthase, EC 4.2.1.24
   2 5-Amino-4-oxopentanoate → H+ + 2 H2O + Porphobilinogen  (cytosol)
   Genes: WP_082788982.1

106. Hydroxymethylbilane synthase, EC 4.3.1.8
   H2O + 4 Porphobilinogen → Hydroxymethylbilane + 4 Ammonium  (cytosol)
   Genes: WP_066635964.1

107. Uroporphyrinogen-III synthase, EC 4.2.1.75
   Hydroxymethylbilane → H2O + Uroporphyrinogen III  (cytosol)
   Genes: WP_066635962.1

108. Uroporphyrinogen methyltransferase, EC 2.1.1.107
   2 S-Adenosyl-L-methionine + Uroporphyrinogen III → 2 S-Adenosyl-L-homocysteine + Dihydrosirohydrochlorin + H+  (cytosol)
   Genes: WP_066635962.1

109. Sirohydrochlorin dehydrogenase (NAD), EC 1.3.1.76
   Dihydrosirohydrochlorin + NAD+ → H+ + NADH + Sirohydrochlorin  (cytosol)
   Genes: WP_066635968.1

110. Uroporphyrinogen decarboxylase (uroporphyrinogen III), EC 4.1.1.37
   4 H+ + Uroporphyrinogen III → 4 CO2 + Coproporphyrinogen III  (cytosol)

111. Glutamyl-tRNA reductase, EC 1.2.1.70
   L-Glutamyl-tRNA(Glu) + H+ + NADPH → L-Glutamate 1-semialdehyde + NADP+ + TRNA (Glu)  (cytosol)
   Genes: WP_066635966.1

112. Glutamyl-tRNA synthetase, EC 6.1.1.24
   ATP + L-Glutamate + TRNA (Glu) → AMP + L-Glutamyl-tRNA(Glu) + Diphosphate  (cytosol)
   Genes: WP_066640550.1

Genes: WP_066633414.1, WP_066632870.1, WP_066634042.1, WP_066637750.1, WP_082788966.1, WP_066638310.1, WP_066639285.1, WP_066634360.1, WP_066637710.1, WP_066632699.1, WP_066637665.1, WP_066636987.1, WP_066637394.1, WP_066634289.1, WP_066636661.1, WP_066636663.1, WP_066632701.1, WP_066639291.1, WP_066632614.1, WP_066634071.1, WP_066634347.1, WP_066634345.1, WP_066636229.1, WP_066637557.1, WP_066640036.1, WP_082788903.1, WP_082788936.1, WP_066638558.1, WP_066639625.1, WP_066640378.1, WP_066637972.1, WP_066635272.1, WP_066637550.1, WP_066635870.1, WP_066635295.1, WP_082788881.1, WP_066635949.1, WP_066637836.1, WP_066635966.1, WP_066640550.1, WP_066634683.1, WP_066635679.1, WP_066639773.1, WP_066635964.1, WP_066639776.1, WP_066634349.1, WP_066637776.1, WP_066637779.1, WP_066634553.1, WP_066636852.1, WP_066636855.1, WP_066635278.1, WP_066640543.1, WP_066640569.1, WP_066636650.1, WP_066634355.1, WP_066636669.1, WP_066636666.1, WP_066637793.1, WP_066637119.1, WP_066637544.1, WP_066635146.1, WP_066639789.1, WP_066639535.1, WP_066633838.1, WP_066637721.1, WP_066634193.1, WP_066634358.1, WP_066638240.1, WP_066634366.1, WP_082788982.1, WP_066638765.1, WP_066634054.1, WP_066639323.1, WP_066637724.1, WP_066639288.1, WP_066639293.1, WP_066635968.1, WP_066636989.1, WP_066639821.1, WP_066635263.1, WP_066635962.1